A KEGG organism pathway
Organism: Bacteroides zhangwenhongii (Prokaryotes > Bacteria > Bacteroidota > Bacteroides)
The steps and any description are KEGG's general ones. This genome's genes are matched to them by orthology.
Only part of this genome's gene assignments is listed here.

## Reactions
- (R)-Methylmalonyl-CoA <=> Succinyl-CoA (R00833, EC 5.4.99.2). Catalysed by methylmalonyl-CoA mutase: scpA (ACNOHN_23925), mutA (ACNOHN_23930).
- Glycine => L-Serine. 5,10-Methylenetetrahydrofolate + Glycine + H2O <=> Tetrahydrofolate + L-Serine (R00945, EC 2.1.2.1). Catalysed by glycine hydroxymethyltransferase: glyA (ACNOHN_16485).
- Glycine => Ammonia. Glycine + Tetrahydrofolate + NAD+ <=> 5,10-Methylenetetrahydrofolate + Ammonia + CO2 + NADH + H+ (R01221, EC 1.4.1.27). Catalysed by dihydrolipoyl dehydrogenase: lpdA (ACNOHN_04365), lpdA (ACNOHN_20915); glycine cleavage system T protein (aminomethyltransferase): gcvT (ACNOHN_21400); glycine cleavage system H protein: gcvH (ACNOHN_07665).
- (S)-Malate <=> Oxaloacetate. (S)-Malate + NAD+ <=> Oxaloacetate + NADH + H+ (R00342, EC 1.1.1.37). Catalysed by malate dehydrogenase: ACNOHN_07710.
- N-Formylderivatives => Formate. 10-Formyltetrahydrofolate + H2O <=> Formate + Tetrahydrofolate (R00944, EC 3.5.1.10). Catalysed by formyltetrahydrofolate deformylase: purU (ACNOHN_14440).
- Ethylene glycol <=> Glycolaldehyde. Ethylene glycol + NAD+ <=> Glycolaldehyde + NADH + H+ (R01781, EC 1.1.1.77). Catalysed by lactaldehyde reductase: fucO (ACNOHN_01865).

This pathway is Glyoxylate and dicarboxylate metabolism - Bacteroides zhangwenhongii.
KEGG pathway bza00630
Class: Metabolism > Carbohydrate metabolism
